Gut microbiome atlas model msp_1056: Phenylalanine, tyrosine and tryptophan biosynthesis
Organism: unclassified Sutterella (metagenomic species pangenome msp_1056)
19 reactions.
The model file names no subsystems; reactions are grouped by the subsystem or pathway that their identifiers have in BiGG, VMH, KEGG or MetaCyc, so a group may be only a fragment of its pathway.

1. L-Serine hydro-lyase (adding indoleglycerol-phosphate), EC 4.2.1.20
   L-Serine + indol -> H2O + L-Tryptophan  (cytosol)

2. L-Arogenate hydro-lyase (decarboxylating), EC 4.2.1.51, 4.2.1.91
   H+ + Pretyrosine -> H2O + CO2 + L-Phenylalanine  (cytosol)

3. L-Aspartate:2-oxoglutarate aminotransferase, EC 2.6.1.57, 2.6.1.78
   Oxaloacetate + Pretyrosine <-> L-Aspartate + Prephenate  (cytosol)

4. Prephenate hydro-lyase (decarboxylating), EC 4.2.1.51, 4.2.1.91
   H+ + Prephenate -> H2O + CO2 + Phenylpyruvate  (cytosol)

5. Prephenate:NAD+ oxidoreductase(decarboxylating), EC 1.3.1.12, 1.3.1.43, 1.3.1.52
   NAD + Prephenate -> NADH + CO2 + p-hydroxyphenylpyruvate  (cytosol)

6. Phosphoenolpyruvate:D-erythrose-4-phosphate, EC 2.5.1.54, 4.1.2.15
   H2O + Phosphoenolpyruvate + D-Erythrose4-phosphate -> Phosphate + H+ + DAHP  (cytosol)

7. 2-Dehydro-3-deoxy-D-arabino-heptonate 7-phosphate phosphate-lyase, EC 4.2.3.4, 4.6.1.3
   DAHP -> Phosphate + H+ + 5-Dehydroquinate  (cytosol)

8. 3-Dehydroquinate hydro-lyase, EC 4.2.1.10
   5-Dehydroquinate -> H2O + 3-Dehydroshikimate  (cytosol)

9. Shikimate:NADP+ 5-oxidoreductase, EC 1.1.1.25, 1.1.1.282
   NADP + Shikimate <-> NADPH + H+ + 3-Dehydroshikimate  (cytosol)

10. (1S,2R)-1-C-(indol-3-yl)glycerol 3-phosphate, EC 4.1.2.8, 4.2.1.20
   Glyceraldehyde3-phosphate + indol -> Indoleglycerol phosphate  (cytosol)

11. ATP:shikimate 3-phosphotransferase, EC 2.7.1.71
   ATP + Shikimate -> ADP + 3-phosphoshikimate  (cytosol)

12. Phosphoenolpyruvate:3-phosphoshikimate, EC 2.5.1.19
   Phosphoenolpyruvate + 3-phosphoshikimate <-> Phosphate + H+ + 5-O--1-Carboxyvinyl-3-phosphoshikimate  (cytosol)

13. 5-O-(1-Carboxyvinyl)-3-phosphoshikimate phosphate-lyase, EC 4.2.3.5
   5-O--1-Carboxyvinyl-3-phosphoshikimate -> Phosphate + H+ + Chorismate  (cytosol)

14. Chorismate pyruvate-lyase (amino-accepting), EC 4.1.3.27
   NH3 + Chorismate -> H2O + Pyruvate + H+ + Anthranilate  (cytosol)

15. N-(5-Phospho-D-ribosyl)anthranilate:pyrophosphate, EC 2.4.2.18
   Anthranilate + PRPP -> PPi + N-5-phosphoribosyl-anthranilate  (cytosol)

16. N-(5-Phospho-beta-D-ribosyl)anthranilate ketol-isomerase, EC 5.3.1.24
   N-5-phosphoribosyl-anthranilate <-> 1-(2-carboxyphenylamino)-1-deoxyribulose 5-phosphate  (cytosol)

17. 1-(2-Carboxyphenylamino)-1-deoxy-D-ribulose-5-phosphate, EC 4.1.1.48
   H+ + 1-(2-carboxyphenylamino)-1-deoxyribulose 5-phosphate -> H2O + CO2 + Indoleglycerol phosphate  (cytosol)

18. Chorismate pyruvate-lyase (amino-accepting), EC 4.1.3.27
   L-Glutamine + Chorismate -> Pyruvate + L-Glutamate + H+ + Anthranilate  (cytosol)

19. Chorismate pyruvatemutase, EC 5.4.99.5
   Chorismate -> Prephenate  (cytosol)